Fatty acid metabolism in Periophthalmus magnuspinnatus

Class: Lipid metabolism. Proteins placed by automatic annotation (unreviewed entries).

Member: palmitoyl-CoA hydrolase (EC 3.1.2.2). Genes: ENSPMGG00000016704.1 (A0A3B4AWB3)
  hexadecanoyl-CoA + H2O = hexadecanoate + CoA + H(+) [RHEA:16645]
  tetradecanoyl-CoA + H2O = tetradecanoate + CoA + H(+) [RHEA:40119]
  dodecanoyl-CoA + H2O = dodecanoate + CoA + H(+) [RHEA:30135]
  butanoyl-CoA + H2O = butanoate + CoA + H(+) [RHEA:40111]
Other members. Genes: ENSPMGG00000002171.1 (A0A3B3ZD34), ENSPMGG00000016193.1 (A0A3B4AS86)
